N(7)-methylguanine-tRNA biosynthesis in Corynebacterium testudinoris

Class: tRNA modification. Proteins placed by automatic annotation (unreviewed entries).

Member: tRNA (guanine(46)-N(7))-methyltransferase (EC 2.1.1.33). Genes: trmB (CTEST_12320, A0A0G3HB06)
  guanosine(46) in tRNA + S-adenosyl-L-methionine = N(7)-methylguanosine(46) in tRNA + S-adenosyl-L-homocysteine [RHEA:42708]
